L-homoserine biosynthesis

Organism: Oryza barthii
Source: ObarthiiCyc enzyme list, placed on PMN pathways by enzyme name (computationally predicted pathway/genome database)

Reaction steps:
1. L-aspartate + ATP => L-aspartyl-4-phosphate + ADP (EC 2.7.2.4; ASPARTATEKIN-RXN)
   enzyme: aspartate kinase, encoded by OBART08G11580, OBART03G41050, OBART09G04270, OBART07G11010, OBART01G42590
2. L-aspartyl-4-phosphate + NADPH + H+ <=> L-aspartate 4-semialdehyde + phosphate + NADP+ (EC 1.2.1.11; ASPARTATE-SEMIALDEHYDE-DEHYDROGENASE-RXN)
   enzyme: aspartate-semialdehyde dehydrogenase, encoded by OBART03G34970
3. L-aspartate 4-semialdehyde + NAD(P)H + H+ => L-homoserine + NAD(P)+ (EC 1.1.1.3; HOMOSERDEHYDROG-RXN)
   enzyme: homoserine dehydrogenase, encoded by OBART08G11580, OBART12G01440, OBART09G04270, OBART11G01710

Genes (8): OBART08G11580, OBART03G41050, OBART09G04270, OBART07G11010, OBART01G42590, OBART03G34970, OBART12G01440, OBART11G01710

Identifier: HOMOSERSYN-PWY
Pathway class: Other Amino Acid Biosynthesis
Part of: superpathway of L-threonine biosynthesis; superpathway of L-isoleucine biosynthesis I; superpathway of L-lysine, L-threonine and L-methionine biosynthesis II
Linked pathways: L-homoserine -> L-methionine biosynthesis I -> L-threonine biosynthesis; L-homoserine -> L-threonine biosynthesis -> L-methionine biosynthesis I; L-aspartate -> L-aspartate biosynthesis
Evidence in the reference record: experimental

Summary (from the reference record of this pathway):
General Background: The amino-acid L-aspartate is central to the synthesis of several other amino-acids (see superpathway of lysine, threonine and methionine biosynthesis II), amongst those are L-threonine and L-methionine. Both of these compounds are synthesized from L-homoserine via O-phospho-L-homoserine. The pathway presented here shows the conversion of L-aspartate into O-phospho-L-homoserine. Although this pathway is composed of three catalytic steps, in bacteria and plant, the first (EC 2.7.2.4) and third (EC 1.1.1.3) of these steps are catalyzed by a multifunctional enzyme [PMID 16216875].
